# Enterobacter asburiae WW-19C

Carbohydrate-active enzymes of this genome, by CAZy family (locus or protein name [GenBank protein]).
Taxonomy ID: 61645
Lineage: cellular organisms; Bacteria; Pseudomonadati; Pseudomonadota; Gammaproteobacteria; Enterobacterales; Enterobacteriaceae; Enterobacter; Enterobacter cloacae complex
Glycoside Hydrolases (GH) in 63 proteins; GlycosylTransferases (GT) in 43 proteins; Carbohydrate Esterases (CE) in 7 proteins; Carbohydrate-Binding Modules (CBM) in 11 proteins

GH1 (6): KZX48_16790 [QYD25681.1]; KZX48_00200 [QYD26905.1]; KZX48_18515 [QYD25992.1]; KZX48_19295 (BglA) [QYD26128.1]; KZX48_15620 (AscB) [QYD25463.1]; KZX48_07315 [QYD28188.1]
GH2 (2): KZX48_05605 [QYD27879.1]; KZX48_25465 (LacZ) [QYD29635.1]
GH3 (3): KZX48_09415 (NagZ) [QYD29073.1]; KZX48_10070 [QYD28692.1]; KZX48_15580 (BglX) [QYD25455.1]
GH4 (3): KZX48_09850 [QYD28651.1]; KZX48_00075 [QYD26882.1]; KZX48_17300 [QYD25777.1]
GH8 (2): KZX48_22210 [QYD26665.1]; KZX48_22170 (BcsZ) [QYD29186.1]
GH13 (6): KZX48_11615 [QYD28980.1]; KZX48_13095 [QYD24999.1]; KZX48_03010 (TreC) [QYD27415.1]; KZX48_12290 (TreY) [QYD24847.1]; KZX48_14705 (AmyA) [QYD29124.1]; KZX48_00820 [QYD27019.1]
GH18+CBM5+CBM5 (1): KZX48_07695 [QYD28261.1]
GH19 (2): KZX48_08155 [QYD28344.1]; KZX48_16940 [QYD25709.1]
GH19+CBM73 (1): KZX48_07705 [QYD28263.1]
GH20 (1): KZX48_03030 [QYD27418.1]
GH23 (5): KZX48_17435 (MltF) [QYD25804.1]; KZX48_03720 (SltY) [QYD27537.1]; KZX48_07700 (IagB) [QYD28262.1]; KZX48_19535 (MltC) [QYD29162.1]; KZX48_13940 (EmtA) [QYD25152.1]
GH23+CBM50+CBM50 (1): KZX48_04695 (MltD) [QYD27716.1]
GH24 (3): KZX48_20160 [QYD26289.1]; KZX48_01560 [QYD27154.1]; KZX48_17935 [QYD25892.1]
GH31 (2): KZX48_07340 [QYD28193.1]; KZX48_00395 (YicI) [QYD26937.1]
GH32 (1): KZX48_12400 [QYD24868.1]
GH36 (1): KZX48_22955 [QYD26790.1]
GH37 (2): KZX48_22100 [QYD26647.1]; KZX48_13920 [QYD25148.1]
GH43 (1): KZX48_04225 [QYD27634.1]
GH65 (1): KZX48_13060 [QYD24992.1]
GH73 (2): KZX48_00825 [QYD27020.1]; KZX48_09280 (FlgJ) [QYD28545.1]
GH77 (1): KZX48_21780 (MalQ) [QYD26588.1]
GH102 (1): KZX48_18910 (MltA) [QYD26067.1]
GH103 (1): KZX48_18435 (MltB) [QYD25976.1]
GH105 (1): KZX48_14370 [QYD29119.1]
GH186 (1): KZX48_11680 [QYD28992.1]
GHnc (5): KZX48_00105 [QYD26888.1]; KZX48_24470 [QYD29255.1]; KZX48_16990 [QYD25718.1]; KZX48_02110 [QYD27252.1]; KZX48_09365 (YceG) [QYD28562.1]
GT2 (13): KZX48_21995 (ArnC) [QYD29182.1]; KZX48_00580 [QYD26972.1]; KZX48_21920 [QYD26614.1]; KZX48_15325 (WcaE) [QYD25407.1]; KZX48_14720 [QYD25294.1]; KZX48_25685 (PgaC) [QYD29553.1]; KZX48_00665 [QYD26989.1]; KZX48_09130 (MdoH) [QYD28515.1]; KZX48_15215 [QYD25385.1]; KZX48_00590 [QYD26974.1]; KZX48_19665 (PgaC) [QYD26196.1]; KZX48_15345 (WcaA) [QYD25411.1]; KZX48_00620 [QYD26980.1]
GT4 (5): KZX48_00660 [QYD26988.1]; KZX48_00600 [QYD26976.1]; KZX48_15300 (WcaI) [QYD25402.1]; KZX48_15270 (WcaL) [QYD25396.1]; KZX48_00595 [QYD26975.1]
GT5 (1): KZX48_21820 (GlgA) [QYD29180.1]
GT9 (3): KZX48_00630 (RfaC) [QYD26982.1]; KZX48_00605 (RfaQ) [QYD26977.1]; KZX48_00635 (RfaF) [QYD26983.1]
GT17 (1): KZX48_14200 [QYD25202.1]
GT19 (1): KZX48_04545 (LpxB) [QYD27693.1]
GT20 (1): KZX48_14510 (OtsA) [QYD25262.1]
GT26 (1): KZX48_22500 (RffM) [QYD26709.1]
GT28 (1): KZX48_04125 (MurG) [QYD27614.1]
GT30 (1): KZX48_00585 (WaaA) [QYD26973.1]
GT35 (2): KZX48_21815 (GlgP) [QYD26595.1]; KZX48_21785 (MalP) [QYD26589.1]
GT51 (4): KZX48_21675 (MrcA) [QYD26569.1]; KZX48_20770 (MtgA) [QYD26401.1]; KZX48_04390 (MrcB) [QYD27662.1]; KZX48_17285 (PbpC) [QYD25774.1]
GT56 (1): KZX48_22510 [QYD26711.1]
GT83 (1): KZX48_21980 (ArnT) [QYD26626.1]
GT85 (1): KZX48_12825 [QYD24951.1]
GT119 (2): KZX48_04120 (FtsW) [QYD27613.1]; KZX48_06525 (MrdB) [QYD28051.1]
GT120 (1): KZX48_22505 (WzyE) [QYD26710.1]
GT121 (1): KZX48_00615 [QYD26979.1]
GTnc (2): KZX48_08170 [QYD28346.1]; KZX48_15335 (WcaC) [QYD25409.1]
CE4 (1): KZX48_08815 (PuuE) [QYD28461.1]
CE4+GH153 (2): KZX48_25680 (PgaB) [QYD29552.1]; KZX48_19660 (PgaB) [QYD26195.1]
CE8 (1): KZX48_07030 [QYD28132.1]
CE9 (1): KZX48_06675 (NagA) [QYD28072.1]
CE11 (1): KZX48_04155 (LpxC) [QYD27620.1]
CEnc (1): KZX48_09855 (ChbG) [QYD28652.1]
CBM34+GH13 (1): KZX48_05295 (MalZ) [QYD27819.1]
CBM48+GH13 (3): KZX48_12295 (TreZ) [QYD24848.1]; KZX48_12285 (GlgX) [QYD24846.1]; KZX48_21830 (GlgX) [QYD26597.1]
CBM50 (3): KZX48_14280 (MepM) [QYD25218.1]; KZX48_18670 (NlpD) [QYD26021.1]; KZX48_19225 [QYD26115.1]
CBMnc+GH13 (1): KZX48_21835 (GlgB) [QYD26598.1]